Organism: Rattus norvegicus (translated from human by orthology)
Evidence: text mining, prediction, high-throughput screens or automatic expansion of pathway diagrams; not curated as such by hand

Text-mined or predicted regulation:
- Transcription factors without a cited paper, each regulates transcription of [this gene product]: A0A8I5ZMQ8, E2f4, Egr1, Esr1, Fos, Mitf, Tfap2c [PAZAR, DoRothEA confidence D]; A0A8I6AE94, Mynn [ReMap, DoRothEA confidence D]

Target: Ttll12
Identifier: D4A1Q9